Pathway: Metabolism of xenobiotics by cytochrome P450 - Sitophilus oryzae (rice weevil)
KEGG pathway soy00980
Organism: Sitophilus oryzae (rice weevil) (Eukaryotes > Animals > Insects > Coleoptera)
The steps and any description are KEGG's general ones. This genome's genes are matched to them by orthology.
Class: Metabolism > Xenobiotics biodegradation and metabolism

[Reactions]
(1R,2S)-Naphthalene 1,2-oxide => (1R)-Hydroxy-(2R)-glutathionyl-1,2-dihydronaphthalene. (1R,2S)-Naphthalene 1,2-oxide + Glutathione <=> (1R)-Hydroxy-(2R)-glutathionyl-1,2-dihydronaphthalene (R07002, EC 2.5.1.18). Catalysed by glutathione S-transferase: 115874120, 115874758, 115877807, 115879185, GstT3 (115879348), 115879393, 115880371, 115880704, 115880762, 115880770, 115880781, 115880910, 115882701, 115882869, 115882959, 115884405, gfzf (115885649), 115887769, 115889119, 115889638, 115889740, 115890169, 115891427; prostaglandin-H2 D-isomerase / glutathione transferase: 115874219, 115877142, 115883965, 115884043, 115884191, 115885946, 115887323, 115887876.
1,2-Dihydronaphthalene-1,2-diol => Naphthalene-1,2-diol. 1,2-Dihydronaphthalene-1,2-diol + NADP+ <=> Naphthalene-1,2-diol + NADPH + H+ (R07015, EC 1.3.1.20). Catalysed by dihydrodiol dehydrogenase / D-xylose 1-dehydrogenase (NADP): 115888187.
(1S,2R)-Naphthalene 1,2-oxide => (1R)-Glutathionyl-(2R)-hydroxy-1,2-dihydronaphthalene. (1S,2R)-Naphthalene 1,2-oxide + Glutathione <=> (1R)-Glutathionyl-(2R)-hydroxy-1,2-dihydronaphthalene (R07003, EC 2.5.1.18). Catalysed by glutathione S-transferase: 115874120, 115874758, 115877807, 115879185, GstT3, 115879393, 115880371, 115880704, 115880762, 115880770, 115880781, 115880910, 115882701, 115882869, 115882959, 115884405, gfzf, 115887769, 115889119, 115889638, 115889740, 115890169, 115891427; prostaglandin-H2 D-isomerase / glutathione transferase: 115874219, 115877142, 115883965, 115884043, 115884191, 115885946, 115887323, 115887876.
(1S,2R)-Naphthalene 1,2-oxide => (1S)-Hydroxy-(2S)-glutathionyl-1,2-dihydronaphthalene. (1S,2R)-Naphthalene 1,2-oxide + Glutathione <=> (1S)-Hydroxy-(2S)-glutathionyl-1,2-dihydronaphthalene (R07004, EC 2.5.1.18). Catalysed by glutathione S-transferase: 115874120, 115874758, 115877807, 115879185, GstT3, 115879393, 115880371, 115880704, 115880762, 115880770, 115880781, 115880910, 115882701, 115882869, 115882959, 115884405, gfzf, 115887769, 115889119, 115889638, 115889740, 115890169, 115891427; prostaglandin-H2 D-isomerase / glutathione transferase: 115874219, 115877142, 115883965, 115884043, 115884191, 115885946, 115887323, 115887876.
1-Nitronaphthalene-7,8-oxide => 1-Nitro-7-hydroxy-8-glutathionyl-7,8-dihydronaphthalene. 1-Nitronaphthalene-7,8-oxide + Glutathione <=> 1-Nitro-7-hydroxy-8-glutathionyl-7,8-dihydronaphthalene (R07023, EC 2.5.1.18). Catalysed by glutathione S-transferase: 115874120, 115874758, 115877807, 115879185, GstT3, 115879393, 115880371, 115880704, 115880762, 115880770, 115880781, 115880910, 115882701, 115882869, 115882959, 115884405, gfzf, 115887769, 115889119, 115889638, 115889740, 115890169, 115891427; prostaglandin-H2 D-isomerase / glutathione transferase: 115874219, 115877142, 115883965, 115884043, 115884191, 115885946, 115887323, 115887876.
1-Nitronaphthalene-7,8-oxide => 1-Nitro-7-glutathionyl-8-hydroxy-7,8-dihydronaphthalene. 1-Nitronaphthalene-7,8-oxide + Glutathione <=> 1-Nitro-7-glutathionyl-8-hydroxy-7,8-dihydronaphthalene (R07024, EC 2.5.1.18). Catalysed by glutathione S-transferase: 115874120, 115874758, 115877807, 115879185, GstT3, 115879393, 115880371, 115880704, 115880762, 115880770, 115880781, 115880910, 115882701, 115882869, 115882959, 115884405, gfzf, 115887769, 115889119, 115889638, 115889740, 115890169, 115891427; prostaglandin-H2 D-isomerase / glutathione transferase: 115874219, 115877142, 115883965, 115884043, 115884191, 115885946, 115887323, 115887876.
1-Nitronaphthalene-5,6-oxide => 1-Nitro-5-hydroxy-6-glutathionyl-5,6-dihydronaphthalene. 1-Nitronaphthalene-5,6-oxide + Glutathione <=> 1-Nitro-5-hydroxy-6-glutathionyl-5,6-dihydronaphthalene (R07025, EC 2.5.1.18). Catalysed by glutathione S-transferase: 115874120, 115874758, 115877807, 115879185, GstT3, 115879393, 115880371, 115880704, 115880762, 115880770, 115880781, 115880910, 115882701, 115882869, 115882959, 115884405, gfzf, 115887769, 115889119, 115889638, 115889740, 115890169, 115891427; prostaglandin-H2 D-isomerase / glutathione transferase: 115874219, 115877142, 115883965, 115884043, 115884191, 115885946, 115887323, 115887876.
1-Nitronaphthalene-5,6-oxide => 1-Nitro-5-glutathionyl-6-hydroxy-5,6-dihydronaphthalene. 1-Nitronaphthalene-5,6-oxide + Glutathione <=> 1-Nitro-5-glutathionyl-6-hydroxy-5,6-dihydronaphthalene (R07026, EC 2.5.1.18). Catalysed by glutathione S-transferase: 115874120, 115874758, 115877807, 115879185, GstT3, 115879393, 115880371, 115880704, 115880762, 115880770, 115880781, 115880910, 115882701, 115882869, 115882959, 115884405, gfzf, 115887769, 115889119, 115889638, 115889740, 115890169, 115891427; prostaglandin-H2 D-isomerase / glutathione transferase: 115874219, 115877142, 115883965, 115884043, 115884191, 115885946, 115887323, 115887876.
Bromobenzene-3,4-oxide => 3,4-Dihydro-3-hydroxy-4-S-glutathionyl bromobenzene. Bromobenzene-3,4-oxide + Glutathione <=> 3,4-Dihydro-3-hydroxy-4-S-glutathionyl bromobenzene (R07069, EC 2.5.1.18). Catalysed by glutathione S-transferase: 115874120, 115874758, 115877807, 115879185, GstT3, 115879393, 115880371, 115880704, 115880762, 115880770, 115880781, 115880910, 115882701, 115882869, 115882959, 115884405, gfzf, 115887769, 115889119, 115889638, 115889740, 115890169, 115891427; prostaglandin-H2 D-isomerase / glutathione transferase: 115874219, 115877142, 115883965, 115884043, 115884191, 115885946, 115887323, 115887876.
Bromobenzene-2,3-oxide => 2,3-Dihydro-2-S-glutathionyl-3-hydroxy bromobenzene. Bromobenzene-2,3-oxide + Glutathione <=> 2,3-Dihydro-2-S-glutathionyl-3-hydroxy bromobenzene (R07070, EC 2.5.1.18). Catalysed by glutathione S-transferase: 115874120, 115874758, 115877807, 115879185, GstT3, 115879393, 115880371, 115880704, 115880762, 115880770, 115880781, 115880910, 115882701, 115882869, 115882959, 115884405, gfzf, 115887769, 115889119, 115889638, 115889740, 115890169, 115891427; prostaglandin-H2 D-isomerase / glutathione transferase: 115874219, 115877142, 115883965, 115884043, 115884191, 115885946, 115887323, 115887876.
Benzo[a]pyrene-7,8-dihydrodiol => 7,8-Dihydro-7-hydroxy-8-S-glutathionyl-benzo[a]pyrene. Benzo[a]pyrene-7,8-dihydrodiol + Glutathione <=> 7,8-Dihydro-7-hydroxy-8-S-glutathionyl-benzo[a]pyrene + H2O (R07084, EC 2.5.1.18). Catalysed by glutathione S-transferase: 115874120, 115874758, 115877807, 115879185, GstT3, 115879393, 115880371, 115880704, 115880762, 115880770, 115880781, 115880910, 115882701, 115882869, 115882959, 115884405, gfzf, 115887769, 115889119, 115889638, 115889740, 115890169, 115891427; prostaglandin-H2 D-isomerase / glutathione transferase: 115874219, 115877142, 115883965, 115884043, 115884191, 115885946, 115887323, 115887876.
Benzo[a]pyrene-4,5-oxide => 4,5-Dihydro-4-hydroxy-5-S-glutathionyl-benzo[a]pyrene. Benzo[a]pyrene-4,5-oxide + Glutathione <=> 4,5-Dihydro-4-hydroxy-5-S-glutathionyl-benzo[a]pyrene (R07083, EC 2.5.1.18). Catalysed by glutathione S-transferase: 115874120, 115874758, 115877807, 115879185, GstT3, 115879393, 115880371, 115880704, 115880762, 115880770, 115880781, 115880910, 115882701, 115882869, 115882959, 115884405, gfzf, 115887769, 115889119, 115889638, 115889740, 115890169, 115891427; prostaglandin-H2 D-isomerase / glutathione transferase: 115874219, 115877142, 115883965, 115884043, 115884191, 115885946, 115887323, 115887876.
2,2-Dichloroacetaldehyde => S-(2,2-Dichloro-1-hydroxy)ethyl glutathione. 2,2-Dichloroacetaldehyde + Glutathione <=> S-(2,2-Dichloro-1-hydroxy)ethyl glutathione (R07091, EC 2.5.1.18). Catalysed by glutathione S-transferase: 115874120, 115874758, 115877807, 115879185, GstT3, 115879393, 115880371, 115880704, 115880762, 115880770, 115880781, 115880910, 115882701, 115882869, 115882959, 115884405, gfzf, 115887769, 115889119, 115889638, 115889740, 115890169, 115891427; prostaglandin-H2 D-isomerase / glutathione transferase: 115874219, 115877142, 115883965, 115884043, 115884191, 115885946, 115887323, 115887876.
1,1-Dichloroethylene epoxide => 2-(S-Glutathionyl)acetyl chloride. 1,1-Dichloroethylene epoxide + Glutathione <=> 2-(S-Glutathionyl)acetyl chloride + Hydrochloric acid (R07092, EC 2.5.1.18). Catalysed by glutathione S-transferase: 115874120, 115874758, 115877807, 115879185, GstT3, 115879393, 115880371, 115880704, 115880762, 115880770, 115880781, 115880910, 115882701, 115882869, 115882959, 115884405, gfzf, 115887769, 115889119, 115889638, 115889740, 115890169, 115891427; prostaglandin-H2 D-isomerase / glutathione transferase: 115874219, 115877142, 115883965, 115884043, 115884191, 115885946, 115887323, 115887876.
2-(S-Glutathionyl)acetyl chloride => 2-(S-Glutathionyl)acetyl glutathione. 2-(S-Glutathionyl)acetyl chloride + Glutathione <=> 2-(S-Glutathionyl)acetyl glutathione + Hydrochloric acid (R07094, EC 2.5.1.18). Catalysed by glutathione S-transferase: 115874120, 115874758, 115877807, 115879185, GstT3, 115879393, 115880371, 115880704, 115880762, 115880770, 115880781, 115880910, 115882701, 115882869, 115882959, 115884405, gfzf, 115887769, 115889119, 115889638, 115889740, 115890169, 115891427; prostaglandin-H2 D-isomerase / glutathione transferase: 115874219, 115877142, 115883965, 115884043, 115884191, 115885946, 115887323, 115887876.
Chloroacetyl chloride => S-(2-Chloroacetyl)glutathione. Chloroacetyl chloride + Glutathione <=> S-(2-Chloroacetyl)glutathione + Hydrochloric acid (R07093, EC 2.5.1.18). Catalysed by glutathione S-transferase: 115874120, 115874758, 115877807, 115879185, GstT3, 115879393, 115880371, 115880704, 115880762, 115880770, 115880781, 115880910, 115882701, 115882869, 115882959, 115884405, gfzf, 115887769, 115889119, 115889638, 115889740, 115890169, 115891427; prostaglandin-H2 D-isomerase / glutathione transferase: 115874219, 115877142, 115883965, 115884043, 115884191, 115885946, 115887323, 115887876.
Chloral hydrate => Trichloroacetate. Chloral hydrate + NAD+ <=> Trichloroacetate + NADH + H+ (R07104, EC 1.2.1.5). Catalysed by aldehyde dehydrogenase (NAD(P)+): 115879237, 115884302, 115885822, 115885823.
Chloral hydrate => Trichloroethanol. Chloral hydrate + NADH + H+ <=> Trichloroethanol + NAD+ + H2O (R07105, EC 1.1.1.1). Catalysed by S-(hydroxymethyl)glutathione dehydrogenase / alcohol dehydrogenase: Fdh (115884061).
Trichloroethanol <=> Trichloroethanol glucuronide. Trichloroethanol + UDP-glucuronate <=> Trichloroethanol glucuronide + UDP (R07106, EC 2.4.1.17). Catalysed by glucuronosyltransferase: 115874676, 115874677, 115883231, 115884970, 115887723, 115887738, 115887853, 115887916, 115887918, 115888239, 115888248, 115888277, 115888278.
Trichloroethene => S-(1,2-Dichlorovinyl)glutathione. Trichloroethene + Glutathione <=> S-(1,2-Dichlorovinyl)glutathione + Hydrochloric acid (R07100, EC 2.5.1.18). Catalysed by glutathione S-transferase: 115874120, 115874758, 115877807, 115879185, GstT3, 115879393, 115880371, 115880704, 115880762, 115880770, 115880781, 115880910, 115882701, 115882869, 115882959, 115884405, gfzf, 115887769, 115889119, 115889638, 115889740, 115890169, 115891427; prostaglandin-H2 D-isomerase / glutathione transferase: 115874219, 115877142, 115883965, 115884043, 115884191, 115885946, 115887323, 115887876.
2-Bromoacetaldehyde => S-(Formylmethyl)glutathione. 2-Bromoacetaldehyde + Glutathione <=> S-(Formylmethyl)glutathione + Hydrobromic acid (R07116, EC 2.5.1.18). Catalysed by glutathione S-transferase: 115874120, 115874758, 115877807, 115879185, GstT3, 115879393, 115880371, 115880704, 115880762, 115880770, 115880781, 115880910, 115882701, 115882869, 115882959, 115884405, gfzf, 115887769, 115889119, 115889638, 115889740, 115890169, 115891427; prostaglandin-H2 D-isomerase / glutathione transferase: 115874219, 115877142, 115883965, 115884043, 115884191, 115885946, 115887323, 115887876.
1,2-Dibromoethane => Glutathione episulfonium ion. 1,2-Dibromoethane + Glutathione + H+ <=> Glutathione episulfonium ion + 2 Hydrobromic acid (R07113, EC 2.5.1.18). Catalysed by glutathione S-transferase: 115874120, 115874758, 115877807, 115879185, GstT3, 115879393, 115880371, 115880704, 115880762, 115880770, 115880781, 115880910, 115882701, 115882869, 115882959, 115884405, gfzf, 115887769, 115889119, 115889638, 115889740, 115890169, 115891427; prostaglandin-H2 D-isomerase / glutathione transferase: 115874219, 115877142, 115883965, 115884043, 115884191, 115885946, 115887323, 115887876.
Aflatoxin B1-exo-8,9-epoxide => Aflatoxin B1exo-8,9-epoxide-GSH. Aflatoxin B1-exo-8,9-epoxide + Glutathione <=> Aflatoxin B1exo-8,9-epoxide-GSH (R09409, EC 2.5.1.18). Catalysed by glutathione S-transferase: 115874120, 115874758, 115877807, 115879185, GstT3, 115879393, 115880371, 115880704, 115880762, 115880770, 115880781, 115880910, 115882701, 115882869, 115882959, 115884405, gfzf, 115887769, 115889119, 115889638, 115889740, 115890169, 115891427; prostaglandin-H2 D-isomerase / glutathione transferase: 115874219, 115877142, 115883965, 115884043, 115884191, 115885946, 115887323, 115887876.
Links 4-(Methylnitrosamino)-1-(3-pyridyl)-1-butanol and 4-(Methylnitrosamino)-1-(3-pyridyl)-1-butanol glucuronide. 4-(Methylnitrosamino)-1-(3-pyridyl)-1-butanol + UDP-glucuronate <=> 4-(Methylnitrosamino)-1-(3-pyridyl)-1-butanol glucuronide + UDP (R09426, EC 2.4.1.17). Catalysed by glucuronosyltransferase: 115874676, 115874677, 115883231, 115884970, 115887723, 115887738, 115887853, 115887916, 115887918, 115888239, 115888248, 115888277, 115888278.
Links 4-(Methylnitrosamino)-1-(3-pyridyl)-1-butanol and NNAL-N-glucuronide. 4-(Methylnitrosamino)-1-(3-pyridyl)-1-butanol + UDP-glucuronate <=> NNAL-N-glucuronide + UDP (R09427, EC 2.4.1.17). Catalysed by glucuronosyltransferase: 115874676, 115874677, 115883231, 115884970, 115887723, 115887738, 115887853, 115887916, 115887918, 115888239, 115888248, 115888277, 115888278.

[Compounds on the reference map, across all species]
Nicotine; Naphthalene; 1,4-Naphthoquinone; Naphthalene-1,2-diol; 1,2-Dihydronaphthalene-1,2-diol; Chloroacetic acid; Trichloroethene; Aflatoxin B1; Chloral hydrate; Trichloroethanol; Benzo[a]pyrene; Bromobenzene; 1,2-Dibromoethane; TCE epoxide; Dichloroacetate; Trichloroacetate; Aflatoxin B1exo-8,9-epoxide-GSH; 2-Naphthol; 1-Naphthol; 1,1-Dichloroethylene; 1-Nitronaphthalene; 4-Bromophenol; 9-Hydroxybenzo[a]pyrene; 1,2-Naphthoquinone; 1,2-Dihydroxy-3,4-epoxy-1,2,3,4-tetrahydronaphthalene; 1,4-Dihydroxynaphthalene; (1R,2S)-Naphthalene 1,2-oxide; (1S,2R)-Naphthalene 1,2-oxide; 1-Nitrosonaphthalene; N-Hydroxy-1-aminonaphthalene; 1-Naphthylamine; (1R)-Hydroxy-(2R)-glutathionyl-1,2-dihydronaphthalene; (1S)-Hydroxy-(2S)-glutathionyl-1,2-dihydronaphthalene; (1R)-Glutathionyl-(2R)-hydroxy-1,2-dihydronaphthalene; (1R)-Hydroxy-(2R)-N-acetyl-L-cysteinyl-1,2-dihydronaphthalene; (1R)-N-Acetyl-L-cysteinyl-(2R)-hydroxy-1,2-dihydronaphthalene; (1S)-Hydroxy-(2S)-N-acetyl-L-cysteinyl-1,2-dihydronaphthalene; (1R,2R)-3-[(1,2-Dihydro-2-hydroxy-1-naphthalenyl)thio]-2-oxopropanoic acid; 1-Nitronaphthalene-5,6-oxide; 1-Nitro-5,6-dihydroxy-dihydronaphthalene; 1-Nitronaphthalene-7,8-oxide; 1-Nitro-7-hydroxy-8-glutathionyl-7,8-dihydronaphthalene; 1-Nitro-7-glutathionyl-8-hydroxy-7,8-dihydronaphthalene; 1-Nitro-5-hydroxy-6-glutathionyl-5,6-dihydronaphthalene; 1-Nitro-5-glutathionyl-6-hydroxy-5,6-dihydronaphthalene; Bromobenzene-3,4-oxide; Bromobenzene-2,3-oxide; 2-Bromophenol; Bromobenzene-2,3-dihydrodiol; 4-Bromocatechol; Bromobenzene-3,4-dihydrodiol; 4-Bromophenol-2,3-epoxide; 4-Bromo-3,5-cyclohexadiene-1,2-dione; 3,4-Dihydro-3-hydroxy-4-S-glutathionyl bromobenzene; 2,3-Dihydro-2-S-glutathionyl-3-hydroxy bromobenzene; Benzo[a]pyrene-9,10-oxide; Benzo[a]pyrene-7,8-oxide; Benzo[a]pyrene-4,5-oxide; Benzo[a]pyrene-7,8-dihydrodiol; Benzo[a]pyrene-7,8-dihydrodiol-9,10-oxide; 9-Hydroxybenzo[a]pyrene-4,5-oxide; 4,5-Dihydro-4-hydroxy-5-S-glutathionyl-benzo[a]pyrene; 7,8-Dihydro-7-hydroxy-8-S-glutathionyl-benzo[a]pyrene; 1,1-Dichloroethylene epoxide; 2,2-Dichloroacetaldehyde; Chloroacetyl chloride; 2,2-Dichloro-1,1-ethanediol; S-(2,2-Dichloro-1-hydroxy)ethyl glutathione; 2-S-Glutathionyl acetate; 2-(S-Glutathionyl)acetyl glutathione; S-(2-Chloroacetyl)glutathione; 2-(S-Glutathionyl)acetyl chloride; Chloral; Dichloroacetyl chloride; S-(1,2-Dichlorovinyl)glutathione; Trichloroethanol glucuronide; 2-Bromoacetaldehyde; S-(Formylmethyl)glutathione; Thiodiacetic acid; Thiodiacetic acid sulfoxide; Glutathione episulfonium ion; S-(2-Hydroxyethyl)glutathione; S-(2-Hydroxyethyl)-N-acetyl-L-cysteine; S-[2-(N7-Guanyl)ethyl]-N-acetyl-L-cysteine; 4-(N-Nitrosomethylamino)-1-(3-pyridyl)-1-butanone; Aflatoxin M1; 7,12-Dimethylbenz[a]anthracene; 1a,11b-Dihydro-4,9-dimethylbenz[a]anthra[3,4-b]oxirene; trans-3,4-Dihydro-3,4-dihydroxy-7,12-dimethylbenz[a]anthracene; (1aalpha,2beta,3alpha,11calpha)-1a,2,3,11c-Tetrahydro-6,11-dimethylbenzo[6,7]phenanthro[3,4-b]oxirene-2,3-diol; 7-Hydroxymethyl-12-methylbenz[a]anthracene; 7-Hydroxymethyl-12-methylbenz[a]anthracene sulfate; 4-[(Hydroxymethyl)nitrosoamino]-1-(3-pyridinyl)-1-butanone; 4-(Nitrosoamino)-1-(3-pyridinyl)-1-butanone; 4-Hydroxy-1-(3-pyridinyl)-1-butanone; 4-Hydroxy-4-(methylnitrosoamino)-1-(3-pyridinyl)-1-butanone; 4-Oxo-1-(3-pyridyl)-1-butanone; N-Nitrosomethanamine; 3-Succinoylpyridine; 4-(Methylnitrosamino)-1-(3-pyridyl)-1-butanol; 1-(Methylnitrosoamino)-4-(3-pyridinyl)-1,4-butanediol; 5-(3-Pyridyl)-2-hydroxytetrahydrofuran; gamma-Hydroxy-3-pyridinebutanoate; alpha-[3-[(Hydroxymethyl)nitrosoamino]propyl]-3-pyridinemethanol; alpha-[3-(Nitrosoamino)propyl]-3-pyridinemethanol; 1-(3-Pyridinyl)-1,4-butanediol; Aflatoxin Q1; Aflatoxin B1-exo-8,9-epoxide; Aflatoxin B1 diol; Aflatoxin B1 dialdehyde; 6-[2,3-Dihydroxy-1-(hydroxymethyl)propyl]-1,2-dihydro-7-hydroxy-9-methoxy-cyclopenta[c][1]benzopyran-3,4-dione; 1,2,3,4-Tetrahydro-alpha,7-dihydroxy-beta-(hydroxymethyl)-9-methoxy-3,4-dioxocyclopenta[c][1]benzopyran-6-propanal; alpha-(1,2-Dihydroxyethyl)-1,2,3,4-tetrahydro-7-hydroxy-9-methoxy-3,4-dioxocyclopenta[c][1]benzopyran-6-acetaldehyde; Aflatoxin-M1-8,9-epoxide; Aflatoxin B1-endo-8,9-epoxide; 4-(Methylnitrosamino)-1-(1-oxido-3-pyridinyl)-1-butanone; 4-(Methylnitrosamino)-1-(3-pyridyl-N-oxide)-1-butanol; 7,12-Dimethylbenz[a]anthracene 5,6-oxide; 4-(Methylnitrosamino)-1-(3-pyridyl)-1-butanol glucuronide; NNAL-N-glucuronide; trans-5,6-Dihydro-5,6-dihydroxy-7,12-dimethylbenz[a]anthracene
